Carbon fixation pathways in prokaryotes - Hoeflea alexandrii
KEGG pathway hoax00720
Organism: Hoeflea alexandrii (Prokaryotes > Bacteria > Alphaproteobacteria > Hoeflea)
The steps and any description are KEGG's general ones. This genome's genes are matched to them by orthology.
Only part of this genome's gene assignments is listed here.
Class: Metabolism > Energy metabolism

Carbon fixation is an important pathway for autotrophs living in various environments. Plants and cyanobacteria fix CO2 as organic compounds using solar energy mainly by the reductive pentose phosphate cycle (also called Calvin cycle, Calvin-Benson cycle, or Calvin-Benson-Bassham cycle). There are, at least, five additional carbon fixation pathways known to exist in autotrophic bacteria and archaea, which differ in reducing compounds, energy source, and oxygen sensitivity of enzymes. (i) The reductive citric acid cycle (Arnon-Buchanan cycle) is found in microaerophiles and anaerobes, such as green sulfur bacteria. In one complete turn of this cycle, four molecules of CO2 are fixed by the enzymes that are sensitive to oxygen, resulting in the production of one molecule of oxaloacetate, which is itself an intermediate of the cycle. (ii) The reductive acetyl-CoA pathway (Wood-Ljungdahl pathway) is found in strictly anaerobic bacteria and archaea (Proteobacteria, Planctomycetes, Spirochaetes, and Euryarchaeota), some of which are methane-forming. A bifunctional enzyme, carbon monoxide dehydrogenase/acetyl-CoA synthase, catalyzes the reactions from CO2 to CO and from CO2 to a methyl group, and then to generate acetyl-CoA. (iii) The 3-hydroxypropionate bicycle is found in some green non-sulphur bacteria of the family Chloroflexaceae. In one complete turn of this bicycle, three molecules of bicarbonate are converted into one molecule of pyruvate. In addition, this bicycle provides the secondary benefit of useful intermediates for biosynthesis: acetyl-CoA, glyoxylate, and succinyl-CoA. (iv) The hydroxypropionate-hydroxybutyrate cycle is found in aerobic Crenarchaeota, Acidianus, Metallosphaera, and Sulfolobales. Some of the intermediates and the carboxylation reactions are the same as in the 3-hydroxypropionate bicycle. One complete turn of this cycle generates two molecules of acetyl-CoA, one of which is reutilized in the the cycle and the other is removed for cell material biosynthesis. (v) The dicarboxylate-hydroxybutyrate cycle was named after its intermediates: succinate (a kind of dicarboxylate) and hydroxybutyrate. This cycle has been found only in Ignicoccus hospitals, a strictly anaerobic hyperthermophilic archaea. Recent genome study suggests that this cycle may exist in Desulfurococcales (to which Ignicoccus belongs) and Thermoproteales (a taxon close to the origin of archaea). The first half of the cycle, from acetyl-CoA to succinate-CoA, corresponds to the reductive citric acid cycle and the latter half of the cycle, from succinate-CoA to two molecules of acetyl-CoA, corresponds to the hydroxypropionate-hydroxybutyrate cycle.

Reactions
- Acetyl-CoA => Malonyl-CoA. ATP + Acetyl-CoA + HCO3- <=> ADP + Orthophosphate + Malonyl-CoA (R00742, EC 6.4.1.2). Catalysed by acetyl-CoA carboxylase, biotin carboxylase subunit: accC (ABWH89_16965); acetyl-CoA carboxylase carboxyl transferase subunit beta: accD (ABWH89_03110); acetyl-CoA carboxylase biotin carboxyl carrier protein: accB (ABWH89_16960).
- (R)-Methylmalonyl-CoA <=> Succinyl-CoA (R00833, EC 5.4.99.2). Catalysed by methylmalonyl-CoA mutase: scpA (ABWH89_00735).
- Succinate <=> Fumarate. Quinone + Succinate <=> Hydroquinone + Fumarate (R02164, EC 1.3.5.1). Catalysed by succinate dehydrogenase flavoprotein subunit: sdhA (ABWH89_04065); succinate dehydrogenase iron-sulfur subunit: ABWH89_04070; succinate dehydrogenase membrane anchor subunit: sdhD (ABWH89_04060).
- Fumarate <=> (S)-Malate. (S)-Malate <=> Fumarate + H2O (R01082, EC 4.2.1.2). Catalysed by fumarate hydratase, class II: fumC (ABWH89_00520).
- Acetoacetyl-CoA => Acetyl-CoA. 2 Acetyl-CoA <=> CoA + Acetoacetyl-CoA (R00238, EC 2.3.1.9). Catalysed by acetyl-CoA C-acetyltransferase: ABWH89_04625, ABWH89_18960.
- Pyruvate => Phosphoenolpyruvate. ATP + Pyruvate + Orthophosphate <=> AMP + Phosphoenolpyruvate + Diphosphate (R00206, EC 2.7.9.1). Catalysed by pyruvate, orthophosphate dikinase: ppdK (ABWH89_19490).
- Pyruvate => Oxaloacetate. ATP + Pyruvate + HCO3- <=> ADP + Orthophosphate + Oxaloacetate (R00344, EC 6.4.1.1). Catalysed by pyruvate carboxylase: pyc (ABWH89_04605).
- Succinate => Succinyl-CoA. ATP + Succinate + CoA <=> ADP + Orthophosphate + Succinyl-CoA (R00405, EC 6.2.1.5). Catalysed by succinyl-CoA synthetase alpha subunit: sucD (ABWH89_04135); succinyl-CoA synthetase beta subunit: sucC (ABWH89_04130).
- Isocitrate => cis-Aconitate. Isocitrate <=> cis-Aconitate + H2O (R01900, EC 4.2.1.3). Catalysed by aconitate hydratase A / 2-methylisocitrate dehydratase: acnA (ABWH89_03855), acnA (ABWH89_05800).
- cis-Aconitate => Citrate. Citrate <=> cis-Aconitate + H2O (R01325, EC 4.2.1.3). Catalysed by aconitate hydratase A / 2-methylisocitrate dehydratase: acnA.
- 10-Formyltetrahydrofolate => 5,10-Methenyltetrahydrofolate. 5,10-Methenyltetrahydrofolate + H2O <=> 10-Formyltetrahydrofolate + H+ (R01655, EC 3.5.4.9). Catalysed by methylenetetrahydrofolate dehydrogenase (NADP+) / methenyltetrahydrofolate cyclohydrolase: folD (ABWH89_22860).
- 5,10-Methenyltetrahydrofolate => 5,10-Methylenetetrahydrofolate. 5,10-Methylenetetrahydrofolate + NADP+ <=> 5,10-Methenyltetrahydrofolate + NADPH (R01220, EC 1.5.1.5). Catalysed by methylenetetrahydrofolate dehydrogenase (NADP+) / methenyltetrahydrofolate cyclohydrolase: folD.
- Acetate => Acetyl-CoA. ATP + Acetate + CoA <=> AMP + Diphosphate + Acetyl-CoA (R00235, EC 6.2.1.1). Catalysed by acetyl-CoA synthetase: ABWH89_05440.
